Phospholipid metabolism in Rhodopseudomonas faecalis

Class: Lipid metabolism. Proteins placed by automatic annotation (unreviewed entries).

Member: acyl phosphate:glycerol-3-phosphate acyltransferase (EC 2.3.1.275). Genes: plsY (BJ122_10774, A0A318THR3)
  an acyl phosphate + sn-glycerol 3-phosphate = a 1-acyl-sn-glycero-3-phosphate + phosphate [RHEA:34075]
Member: phosphate acyltransferase (EC 2.3.1.274). Genes: plsX (BJ122_10583, A0A318TGK0)
  a fatty acyl-[ACP] + phosphate = an acyl phosphate + holo-[ACP] [RHEA:42292]
